# Secondary metabolism > terpenoids > carotenoid biosynthesis > apocarotenoids

Organism: Coffea canephora
Source: MapMan bin assignment (PLAZA 5.0)

Secondary metabolism > terpenoids > carotenoid biosynthesis > apocarotenoids > class-CCD1 carotenoid cleavage dioxygenase (1):
- Cc02_g28080

Secondary metabolism > terpenoids > carotenoid biosynthesis > apocarotenoids > class-CCD4 carotenoid cleavage dioxygenase (1):
- Cc08_g05610

Secondary metabolism > terpenoids > carotenoid biosynthesis > apocarotenoids > zaxinone synthase (ZAS) (2):
Cc08_g09420, Cc08_g09430

Identifier: 9.1.6.3
Parent bin: Secondary metabolism > terpenoids > carotenoid biosynthesis
Child terms with annotated genes: Secondary metabolism > terpenoids > carotenoid biosynthesis > apocarotenoids > class-CCD1 carotenoid cleavage dioxygenase (1); Secondary metabolism > terpenoids > carotenoid biosynthesis > apocarotenoids > class-CCD4 carotenoid cleavage dioxygenase (1); Secondary metabolism > terpenoids > carotenoid biosynthesis > apocarotenoids > zaxinone synthase (ZAS) (2)
